A KEGG organism pathway
Organism: Limosilactobacillus oris (Prokaryotes > Bacteria > Bacilli > Limosilactobacillus)
Projected from a reference pathway through KEGG orthologs, so not all of it need apply to this organism.

## Interactions and regulation (reference wiring, genes placed by orthology)
AYI71_09045 [dltD]/AYI71_15740 [dltD] binds AYI71_09035 [dltB]/AYI71_15730 [dltB].
AYI71_09040 [dltC]/AYI71_15735 [dltC] binds D-Alanine.

## Genes
AYI71_14715: N-acetylmuramoyl-L-alanine amidase [K01448; EC 3.5.1.28]
AYI71_04615: serine protease [K04771; EC 3.4.21.107]
AYI71_09325: serine protease [K04771; EC 3.4.21.107]
AYI71_09030: D-alanine--poly(phosphoribitol) ligase [K03367; EC 6.1.1.13]
AYI71_15725: D-alanine--poly(phosphoribitol) ligase [K03367; EC 6.1.1.13]
AYI71_09035: D-alanyl-lipoteichoic acid biosynthesis protein DltB [K03739]
AYI71_15730: D-alanyl-lipoteichoic acid biosynthesis protein DltB [K03739]
AYI71_09040: D-alanine--poly(phosphoribitol) ligase subunit 2 [K14188; EC 6.1.1.13]
AYI71_15735: D-alanine--poly(phosphoribitol) ligase subunit 2 [K14188; EC 6.1.1.13]
AYI71_09045: D-alanyl-lipoteichoic acid biosynthesis protein DltD [K03740]
AYI71_15740: D-alanyl-lipoteichoic acid biosynthesis protein DltD [K03740]
AYI71_02620: hypothetical protein [K14205; EC 2.3.2.3]
AYI71_10915: hypothetical protein [K14205; EC 2.3.2.3]

This pathway is Cationic antimicrobial peptide (CAMP) resistance - Limosilactobacillus oris.
KEGG pathway lor01503
Class: Human Diseases > Drug resistance: antimicrobial
